Sulfur metabolism - Wenzhouxiangella marina
KEGG pathway wma00920
Organism: Wenzhouxiangella marina (Prokaryotes > Bacteria > other Gammaproteobacteria > Wenzhouxiangella)
Projected from a reference pathway through KEGG orthologs, so not all of it need apply to this organism.
Only part of this genome's gene assignments is listed here.
Class: Metabolism > Energy metabolism

Reactions
- Sulfate <=> Adenylyl sulfate. ATP + Sulfate <=> Diphosphate + Adenylyl sulfate (R00529, EC 2.7.7.4). Catalysed by bifunctional enzyme CysN/CysC: WM2015_526; sulfate adenylyltransferase subunit 2: WM2015_525.
- Adenylyl sulfate => 3'-Phosphoadenylyl sulfate. ATP + Adenylyl sulfate <=> ADP + 3'-Phosphoadenylyl sulfate (R00509, EC 2.7.1.25). Catalysed by bifunctional enzyme CysN/CysC: WM2015_526.
- 3-(Methylthio)propanoyl-CoA => 3-(Methylthio)acryloyl-CoA. 3-(Methylthio)propanoyl-CoA + Acceptor <=> 3-(Methylthio)acryloyl-CoA + Reduced acceptor (R11130, EC 1.3.99.41). Catalysed by 3-(methylsulfanyl)propanoyl-CoA dehydrogenase: WM2015_2903.
- O-Acetyl-L-serine + Hydrogen sulfide => L-Cysteine. O-Acetyl-L-serine + Hydrogen sulfide <=> L-Cysteine + Acetate (R00897, EC 2.5.1.47). Catalysed by cysteine synthase: WM2015_1731.
- 3'-Phosphoadenylyl sulfate => Adenylyl sulfate. 3'-Phosphoadenylyl sulfate + H2O <=> Adenylyl sulfate + Orthophosphate (R00508, EC 3.1.3.7). Catalysed by 3'(2'), 5'-bisphosphate nucleotidase: WM2015_524.
- O-Succinyl-L-homoserine + Hydrogen sulfide => Succinate + L-Homocysteine. O-Succinyl-L-homoserine + Hydrogen sulfide <=> L-Homocysteine + Succinate (R01288, EC 2.5.1.48). Catalysed by cystathionine gamma-synthase: WM2015_1786.
- Hydrogen sulfide => Polysulfide. n Hydrogen sulfide + n Quinone <=> Polysulfide + n Hydroquinone (R10152, EC 1.8.5.4). Catalysed by sulfide:quinone oxidoreductase: WM2015_1286, WM2015_273.
- L-Homoserine => O-Succinyl-L-homoserine. Succinyl-CoA + L-Homoserine <=> CoA + O-Succinyl-L-homoserine (R01777, EC 2.3.1.46). Catalysed by homoserine O-acetyltransferase/O-succinyltransferase: WM2015_1274, WM2015_1787.
